Glycerolipid metabolism in Komagataella phaffii GS115
Subsystem of ihGlycopastoris (YeastsModels), a genome-scale metabolic model of Komagataella phaffii GS115. It holds 12 reactions and 13 genes.

1. Phospholipid:1,2-diacyl-sn-glycerol O-acyltransferase
   1,2-Diacyl-sn-glycerol_C5H6O5R2 + Phospholipids -> Triacylglycerol_C6H5O6R3 + Lysophospholipid_C4H7O7PR2  (cytosol)
   Genes: (PAS_chr3_0218) or (PAS_chr1-1_0009) or (PAS_chr2-1_0878)

2. triacylglycerol acylhydrolase
   H2O_H2O + Triacylglycerol_C6H5O6R3 -> 0.1265 (9Z,12Z,15Z)-Octadecatrienoic acid_C18H30O2 + 0.167 Hexadecanoic acid_C16H32O2 + 0.0305 Octadecanoic acid_C18H36O2 + 0.3415 (9Z)-Octadecenoic acid_C18H34O2 + 0.293 (9Z,12Z)-Octadecadienoic acid_C18H32O2 + 1,2-Diacyl-sn-glycerol 3-phosphate + 0.0415 (9Z)-hexadecenoic acid  (cytosol)
   Genes: (PAS_chr2-1_0279) or (PAS_chr2-1_0794)

3. triacylglycerol acylhydrolase
   H2O_H2O + 1,2-Diacyl-sn-glycerol 3-phosphate -> 0.1265 (9Z,12Z,15Z)-Octadecatrienoic acid_C18H30O2 + 0.167 Hexadecanoic acid_C16H32O2 + 0.0305 Octadecanoic acid_C18H36O2 + 0.3415 (9Z)-Octadecenoic acid_C18H34O2 + 0.293 (9Z,12Z)-Octadecadienoic acid_C18H32O2 + 1-Acyl-sn-glycerol 3-phosphate_C4H8O7PR + 0.0415 (9Z)-hexadecenoic acid  (cytosol)
   Genes: (PAS_chr2-1_0279) or (PAS_chr2-1_0794)

4. acyl-CoA:1-acyl-sn-glycerol-3-phosphate 2-O-acyltransferase
   0.167 Palmitoyl-CoA_C37H66N7O17P3S + 0.3415 (9Z)-Octadecenoyl-CoA_C39H68N7O17P3S + 0.293 (9Z,12Z)-Octadecadienoyl-CoA_C39H66N7O17P3S + 0.1265 (9Z,12Z,15Z)-Octadecatrienoyl-CoA_C39H64N7O17P3S + 0.0305 Stearoyl-CoA_C39H70N7O17P3S + 1-Acyl-sn-glycerol 3-phosphate_C4H8O7PR + 0.0415 (9Z)-hexadecenoyl-CoA -> CoA_C21H36N7O16P3S + 1,2-Diacyl-sn-glycerol 3-phosphate_C5H7O8PR2  (cytosol)
   Genes: (PAS_chr1-3_0156) or (PAS_chr3_0271)

5. acyl-CoA:1,2-diacyl-sn-glycerol O-acyltransferase
   0.167 Palmitoyl-CoA_C37H66N7O17P3S + 0.3415 (9Z)-Octadecenoyl-CoA_C39H68N7O17P3S + 0.293 (9Z,12Z)-Octadecadienoyl-CoA_C39H66N7O17P3S + 0.1265 (9Z,12Z,15Z)-Octadecatrienoyl-CoA_C39H64N7O17P3S + 0.0305 Stearoyl-CoA_C39H70N7O17P3S + 1,2-Diacyl-sn-glycerol 3-phosphate_C5H7O8PR2 + 0.0415 (9Z)-hexadecenoyl-CoA -> CoA_C21H36N7O16P3S + Triacylglycerol_C6H5O6R3  (cytosol)
   Genes: (PAS_chr2-1_0694) or (PAS_chr3_0218)

6. triacylglycerol acylhydrolase
   H2O_H2O + 1-Acyl-sn-glycerol 3-phosphate_C4H8O7PR -> 0.1265 (9Z,12Z,15Z)-Octadecatrienoic acid_C18H30O2 + 0.167 Hexadecanoic acid_C16H32O2 + 0.0305 Octadecanoic acid_C18H36O2 + 0.3415 (9Z)-Octadecenoic acid_C18H34O2 + 0.293 (9Z,12Z)-Octadecadienoic acid_C18H32O2 + sn-Glycerol 3-phosphate_C3H9O6P + 0.0415 (9Z)-hexadecenoic acid  (cytosol)
   Genes: (PAS_chr2-1_0279) or (PAS_chr2-1_0794)

7. acyl-CoA:sn-glycerol-3-phosphate 1-O-acyltransferase
   0.167 Palmitoyl-CoA_C37H66N7O17P3S + 0.3415 (9Z)-Octadecenoyl-CoA_C39H68N7O17P3S + 0.293 (9Z,12Z)-Octadecadienoyl-CoA_C39H66N7O17P3S + 0.1265 (9Z,12Z,15Z)-Octadecatrienoyl-CoA_C39H64N7O17P3S + 0.0305 Stearoyl-CoA_C39H70N7O17P3S + sn-Glycerol 3-phosphate_C3H9O6P + 0.0415 (9Z)-hexadecenoyl-CoA -> CoA_C21H36N7O16P3S + 1-Acyl-sn-glycerol 3-phosphate_C4H8O7PR  (cytosol)
   Genes: (PAS_chr1-3_0081) or (PAS_chr3_0073)

8. sn-glycerol-3-phosphate phosphohydrolase
   H2O_H2O + sn-Glycerol 3-phosphate_C3H9O6P -> Orthophosphate_H3O4P + Glycerol_C3H8O3  (cytosol)
   Genes: PAS_chr2-1_0016

9. Glycerol:NAD+ oxidoreductase
   NAD+_C21H27N7O14P2 + Glycerol_C3H8O3 <-> NADH_C21H29N7O14P2 + H+_H + D-Glyceraldehyde_C3H6O3  (cytosol)

10. Glycerol:NADP+ oxidoreductase
   H+_H + NADPH_C21H30N7O17P3 + D-Glyceraldehyde_C3H6O3 -> NADP+_C21H28N7O17P3 + Glycerol_C3H8O3  (cytosol)

11. ATP:glycerol 3-phosphotransferase
   ATP_C10H16N5O13P3 + Glycerol_C3H8O3 -> ADP_C10H15N5O10P2 + sn-Glycerol 3-phosphate_C3H9O6P  (cytosol)
   Genes: PAS_chr4_0783

12. ATP:glycerone phosphotransferase
   ATP_C10H16N5O13P3 + Glycerone_C3H6O3 -> ADP_C10H15N5O10P2 + Glycerone phosphate_C3H7O6P  (cytosol)
   Genes: PAS_chr3_0841